# Lipid metabolism > fatty acid synthesis > fatty acid chain termination > palmitoyl-ACP thioesterase

Organism: Arabidopsis thaliana
Source: MapMan bin assignment (Mercator4 X4, Ensembl Plants 39)

Genes assigned to this bin (1):
- FATB (fatty acyl-ACP thioesterases B)

Identifier: 5.1.7.2
Parent bin: Lipid metabolism > fatty acid synthesis > fatty acid chain termination
